Glycogen biosynthesis in Spirosoma aureum

Class: Glycan biosynthesis. Proteins placed by automatic annotation (unreviewed entries).

Other members. Genes: glgB (G8759_07980, A0A6G9AJB9)
